L-lysine biosynthesis via DAP pathway in Bizionia saleffrena

Class: Amino-acid biosynthesis. Proteins placed by automatic annotation (unreviewed entries).

Sub-pathway: (S)-tetrahydrodipicolinate from L-aspartate
Step 1 of 4: aspartate kinase (EC 2.7.2.4). Genes: ES676_06185 (A0A8H2LD93)
  L-aspartate + ATP = 4-phospho-L-aspartate + ADP [RHEA:23776]
Step 1 of 4: aspartate kinase (EC 2.7.2.4); homoserine dehydrogenase (EC 1.1.1.3). Genes: thrA (ES676_13500, A0A8H2LC70)
  L-aspartate + ATP = 4-phospho-L-aspartate + ADP [RHEA:23776]
  L-homoserine + NAD(+) = L-aspartate 4-semialdehyde + NADH + H(+) [RHEA:15757]
  L-homoserine + NADP(+) = L-aspartate 4-semialdehyde + NADPH + H(+) [RHEA:15761]
Step 2 of 4: aspartate-semialdehyde dehydrogenase (EC 1.2.1.11). Genes: asd (ES676_08040, A0A8H2LEU7)
  L-aspartate 4-semialdehyde + phosphate + NADP(+) = 4-phospho-L-aspartate + NADPH + H(+) [RHEA:24284]
Step 3 of 4: 4-hydroxy-tetrahydrodipicolinate synthase (EC 4.3.3.7). Genes: dapA (ES676_03530, A0A8H2LE97)
  L-aspartate 4-semialdehyde + pyruvate = (2S,4S)-4-hydroxy-2,3,4,5-tetrahydrodipicolinate + H2O + H(+) [RHEA:34171]
Step 4 of 4: 4-hydroxy-tetrahydrodipicolinate reductase (EC 1.17.1.8). Genes: dapB (ES676_13335, A0A8H2LF17)
  (S)-2,3,4,5-tetrahydrodipicolinate + NAD(+) + H2O = (2S,4S)-4-hydroxy-2,3,4,5-tetrahydrodipicolinate + NADH + H(+) [RHEA:35323]
  (S)-2,3,4,5-tetrahydrodipicolinate + NADP(+) + H2O = (2S,4S)-4-hydroxy-2,3,4,5-tetrahydrodipicolinate + NADPH + H(+) [RHEA:35331]

Sub-pathway: DL-2,6-diaminopimelate from LL-2,6-diaminopimelate
Step 1 of 1: diaminopimelate epimerase (EC 5.1.1.7). Genes: dapF (ES676_03635, A0A8H2QG26)
  (2S,6S)-2,6-diaminopimelate = meso-2,6-diaminopimelate [RHEA:15393]
